Butanoate metabolism in Runella slithyformis DSM 19594
Subsystem of EMBL GEMs Runella slithyformis DSM 19594, a genome-scale metabolic model of Runella slithyformis DSM 19594. It holds 5 reactions and 5 genes.
The model file names no subsystems; reactions are grouped by the subsystem or pathway that their identifiers have in BiGG, VMH, KEGG or MetaCyc, so a group may be only a fragment of its pathway.

- 4-Hydroxybutanoyl-CoA -> H2O + Vinylacetyl-CoA in the cytosol. 4-hydroxybutanoyl-CoA dehydratase, encoded by WP_013927145.1.
- Nicotinamide adenine dinucleotide + R R 2 3 Butanediol <-> H+ + Nicotinamide adenine dinucleotide - reduced + R Acetoin in the cytosol. R R  butanediol dehydrogenase (EC 1.1.1.4), encoded by WP_013930383.1.
- Nicotinamide adenine dinucleotide + R Acetoin -> H+ + Nicotinamide adenine dinucleotide - reduced + Diacetyl in the cytosol. Acetoin dehydrogenase (EC 1.1.1.303), encoded by WP_013927407.1.
- Nicotinamide adenine dinucleotide phosphate + R Acetoin -> H+ + Nicotinamide adenine dinucleotide phosphate - reduced + Diacetyl in the cytosol. Acetoin dehydrogenase, encoded by WP_013927407.1.
- CO2 + H2O <-> H+ + Bicarbonate in the cytosol. HCO3 equilibration reaction (EC 4.2.1.1), encoded by WP_013928210.1 or WP_013928212.1 (can also be spontaneous).